Otud4
Organism: Mus musculus (translated from human by orthology)
Identifier: B2RRE7
Protein name: OTU domain-containing protein 4

Regulation collected from pathway and interaction resources:
Ar (Androgen receptor) regulates transcription of Otud4 [HTRIdb; PMID 20610535]
Foxp3 (Forkhead box protein P3) regulates transcription of Otud4 [HTRIdb; PMID 20554955]
Binding partners, no direction known: Exosc8 [HuRI, IntAct; PMID 25416956, 32296183]